A KEGG organism pathway
Organism: Penaeus chinensis (fleshy prawn) (Eukaryotes > Animals > other Arthropods > Crustaceans)
Genes are placed on KEGG's reference pathway by orthology. The organism may not use every step.

Genes:
125026569: phospholipid-transporting ATPase ABCA1-like [K05643]
125043338: phospholipid-transporting ATPase ABCA3-like [K05643]
125044173: phospholipid-transporting ATPase ABCA3-like [K05643]
125028840: phospholipid-transporting ATPase ABCA3-like [K05648]
125028899: mitochondrial potassium channel ATP-binding subunit-like isoform X1 [K05655]
125025153: ATP-binding cassette sub-family B member 10, mitochondrial-like [K05657]
Mdr50 (125047983): ATP-dependent translocase ABCB1-like isoform X1 [K05658; EC 7.6.2.2]
Hmt-1 (125036845): ATP-binding cassette sub-family B member 6-like [K05661]
ABCB7 (125043959): iron-sulfur clusters transporter ABCB7, mitochondrial-like [K05662]
125034290: multidrug resistance-associated protein 1-like [K05665; EC 7.6.2.3]
MRP (125039209): multidrug resistance-associated protein 1-like isoform X1 [K05665; EC 7.6.2.3]
125034221: multidrug resistance-associated protein 1-like isoform X1 [K05667]
125034322: ATP-binding cassette sub-family C member 3-like [K05667]
125041377: LOW QUALITY PROTEIN: multidrug resistance-associated protein 1-like [K05667]
125043120: ATP-binding cassette sub-family C member 3-like [K05667]
125044568: ATP-binding cassette sub-family C member 4-like isoform X1 [K05673]
125028743: ATP-binding cassette sub-family C member 5-like [K05668]
125039825: LOW QUALITY PROTEIN: ATP-binding cassette sub-family C member 5-like [K05668]
125035195: ABC transporter C family member 13-like [K05674]
125047100: ATP-binding cassette sub-family D member 2-like [K05676; EC 7.6.2.4]
Pmp70 (125044218): ATP-binding cassette sub-family D member 3-like [K05677; EC 7.6.2.4]
125025952: lysosomal cobalamin transporter ABCD4-like isoform X1 [K05678; EC 7.6.2.8]
125035865: ATP-binding cassette sub-family G member 1-like [K05679]
E23 (125031541): ABC transporter G family member 25-like [K05681]
125046498: ATP-binding cassette sub-family G member 5-like [K05683]
125046584: ATP-binding cassette sub-family G member 8-like isoform X1 [K05684]

The pathway described above: ABC transporters - Penaeus chinensis (fleshy prawn)
KEGG pathway pchn02010
Class: Environmental Information Processing > Membrane transport
